Purine biosynthesis in Methylovulum psychrotolerans HV10 M2

Genome GCF_002209385.1 (Gammaproteobacteria); 15 of 20 orthologous groups present.

- PurF, Glutamine phosphoribosylpyrophosphate amidotransferase (COG0034; EC 2.4.2.14): CEK71_RS08940 (WP_088619072.1, 502 aa)
  5-phospho-beta-D-ribosylamine + L-glutamate + diphosphate = 5-phospho-alpha-D-ribose 1-diphosphate + L-glutamine + H2O
- PurD, Phosphoribosylamine-glycine ligase (COG0151; EC 6.3.4.13): CEK71_RS13200 (WP_088619822.1, 425 aa)
  5-phospho-beta-D-ribosylamine + glycine + ATP = N(1)-(5-phospho-beta-D-ribosyl)glycinamide + ADP + phosphate + H(+)
- PurT, Formate-dependent phosphoribosylglycinamide formyltransferase (COG0027; EC 2.1.2.-): CEK71_RS18655 (WP_088620795.1, 399 aa)
- PurL1, Phosphoribosylformylglycinamidine (FGAM) synthase, synthetase domain (COG0046; EC 6.3.5.3): CEK71_RS03250 (WP_088618040.1, 1287 aa)
  N(2)-formyl-N(1)-(5-phospho-beta-D-ribosyl)glycinamide + L-glutamine + ATP + H2O = 2-formamido-N(1)-(5-O-phospho-beta-D-ribosyl)acetamidine + L-glutamate + ADP + phosphate + H(+)
- PurL2, Phosphoribosylformylglycinamidine (FGAM) synthase, glutamine amidotransferase domain (COG0047; EC 6.3.5.3): CEK71_RS03250 (WP_088618040.1, 1287 aa)
  N(2)-formyl-N(1)-(5-phospho-beta-D-ribosyl)glycinamide + L-glutamine + ATP + H2O = 2-formamido-N(1)-(5-O-phospho-beta-D-ribosyl)acetamidine + L-glutamate + ADP + phosphate + H(+)
- PurM, Phosphoribosylaminoimidazole (AIR) synthetase (COG0150; EC 6.3.3.1): CEK71_RS08500 (WP_088621550.1, 347 aa)
  2-formamido-N(1)-(5-O-phospho-beta-D-ribosyl)acetamidine + ATP = 5-amino-1-(5-phospho-beta-D-ribosyl)imidazole + ADP + phosphate + H(+)
- PurK, Phosphoribosylaminoimidazole carboxylase (NCAIR synthetase) (COG0026; EC 6.3.4.18): CEK71_RS07725 (WP_088618852.1, 364 aa)
  5-amino-1-(5-phospho-beta-D-ribosyl)imidazole + hydrogencarbonate + ATP = 5-carboxyamino-1-(5-phospho-D-ribosyl)imidazole + ADP + phosphate + 2 H(+)
- PurE, Phosphoribosylcarboxyaminoimidazole (NCAIR) mutase (COG0041; EC 5.4.99.18): CEK71_RS07730 (WP_088618853.1, 164 aa)
  5-carboxyamino-1-(5-phospho-D-ribosyl)imidazole + H(+) = 5-amino-1-(5-phospho-D-ribosyl)imidazole-4-carboxylate
- PurC, Phosphoribosylaminoimidazole-succinocarboxamide (SAICAR) synthase (COG0152; EC 6.3.2.6): CEK71_RS11930 (WP_088619598.1, 297 aa)
  5-amino-1-(5-phospho-D-ribosyl)imidazole-4-carboxylate + L-aspartate + ATP = (2S)-2-[5-amino-1-(5-phospho-beta-D-ribosyl)imidazole-4-carboxamido]succinate + ADP + phosphate + 2 H(+)
- PurB, Adenylosuccinate lyase (COG0015; EC 4.3.2.2): CEK71_RS05665 (WP_088618473.1, 454 aa)
  (1) N(6)-(1,2-dicarboxyethyl)-AMP = fumarate + AMP. (2) (2S)-2-[5-amino-1-(5-phospho-beta-D-ribosyl)imidazole-4-carboxamido]succinate = 5-amino-1-(5-phospho-beta-D-ribosyl)imidazole-4-carboxamide + fumarate
- PurH, Phosphoribosylaminoimidazolecarboxamide formyltransferase (AICAR transformylase) (COG0138; EC 2.1.2.3): CEK71_RS13205 (WP_088619823.1, 519 aa)
  (6R)-10-formyltetrahydrofolate + 5-amino-1-(5-phospho-beta-D-ribosyl)imidazole-4-carboxamide = 5-formamido-1-(5-phospho-D-ribosyl)imidazole-4-carboxamide + (6S)-5,6,7,8-tetrahydrofolate
- PurA, Adenylosuccinate synthase (COG0104; EC 6.3.4.4): CEK71_RS14485 (WP_088620049.1, 430 aa)
  IMP + L-aspartate + GTP = N(6)-(1,2-dicarboxyethyl)-AMP + GDP + phosphate + 2 H(+)
- GuaB, IMP dehydrogenase/GMP reductase (COG0516; EC 1.1.1.205): CEK71_RS13125 (WP_088619808.1, 488 aa)
  IMP + NAD(+) + H2O = XMP + NADH + H(+)
- GuaA1, GMP synthase, glutamine amidotransferase domain (COG0518; EC 6.3.5.2): CEK71_RS10895 (WP_088619409.1, 238 aa), CEK71_RS13155 (WP_088619814.1, 528 aa)
  XMP + L-glutamine + ATP + H2O = GMP + L-glutamate + AMP + diphosphate + 2 H(+)
- GuaA2, GMP synthase, PP-ATPase domain/subunit (COG0519; EC 6.3.5.2): CEK71_RS13155 (WP_088619814.1, 528 aa)
  XMP + L-glutamine + ATP + H2O = GMP + L-glutamate + AMP + diphosphate + 2 H(+)
Not found in this genome: PurN (COG0299), PurU (COG0788), PurS (COG1828), PurP (COG1759), PurO (COG3363)
